Motor proteins - Biomphalaria glabrata (bloodfluke planorb)
KEGG pathway bgt04814
Organism: Biomphalaria glabrata (bloodfluke planorb) (Eukaryotes > Animals > other Protostomes > Mollusks)
The steps and any description are KEGG's general ones. This genome's genes are matched to them by orthology.
Class: Cellular Processes > Cell motility

## Genes
  106050201: myosin III [K08834; EC 2.7.11.1]
  106050208: kinesin light chain [K10407]
  106050275: tubulin beta-2 chain-like [K07375]
  106050283: dynein axonemal heavy chain [K10408]
  106050457: kinesin family member 14 [K17915]
  106050845: dynactin subunit 5-like [K10427]
  106051253: dynein axonemal heavy chain [K10408]
  106052723: unconventional myosin-Ie-like isoform X1 [K10356]
  106053293: F-actin-capping protein subunit alpha-2-like [K10364]
  106053608: kinesin family member 3A [K10394]
  106053636: kinesin family member 6/9 [K10397]
  106054111: unconventional myosin-XV-like isoform X1 [K10361]
  106054295: beta-centractin [K16575]
  106054321: kinesin family member 18A [K10401]
  106054389: kinesin family member 3B [K20196]
  106055073: LOW QUALITY PROTEIN: cytoplasmic dynein 1 intermediate chain 2-like [K10415]
  106055163: dynein axonemal heavy chain [K10408]
  106055344: cytoplasmic dynein 2 light intermediate chain 1-like [K10417]
  106055348: actin-related protein 10-like [K16576]
  106055400: kinesin-like protein KIF16B [K17916]
  106055405: dynein axonemal light chain 1 [K10411]
  106055422: cytoplasmic dynein 1 heavy chain 1-like isoform X1 [K10413]
  106055736: actin-3-like [K05692]
  106055745: myosin VIIa [K10359]
  106055853: actin, other eukaryote [K10355]
  106056126: myosin heavy chain 6/7 [K17751]
  106056266: dynein axonemal heavy chain [K10408]
  106056271: kinesin family member 19 [K26157]
  106056384: myosin VIIa [K10359]
  106056532: dynein axonemal heavy chain [K10408]
  106056579: kinesin-like protein KIF23 [K17387]
  106056704: unconventional myosin-Ib-like [K10356]
  106056808: kinesin family member 17 [K20198]
  106056933: dynein axonemal heavy chain [K10408]
  106057040: dynein axonemal heavy chain [K10408]
  106057045: myosin regulatory light chain, smooth muscle-like isoform X1 [K12757]
  106057181: dynactin subunit 6-like [K10428]
  106057456: kinesin family member 1 [K10392]
  106057595: dynein axonemal heavy chain [K10408]
  106057602: dynein axonemal heavy chain [K10408]
  106057773: unconventional myosin-Id-like [K10356]
  106057963: kinesin family member 26 [K10404]
  106058166: actin, adductor muscle [K05692]
  106058315: myosin regulatory light chain 12A-like [K12757]
  106058381: dynein axonemal intermediate chain 3 [K24722]
  106058593: tubulin gamma-1 chain [K10389]
  106058702: unconventional myosin-VI-like [K10358]
  106058895: actin, adductor muscle-like [K05692]
  106059124: protein Hook homolog 3-like isoform X1 [K16536]
  106059144: kinesin family member C2/C3 [K10406]
  106059444: actin-85C-like isoform X1 [K05692]
  106059832: tubulin alpha-1D chain-like [K07374]
  106059833: tubulin alpha-1 chain-like [K07374]
  106060398: tubulin alpha-2\/alpha-4 chain-like [K07374]
  106060837: centromere-associated protein E-like isoform X1 [K11498]
  106060892: kinesin family member 25 [K18627]
  106060972: myosin V [K10357]
  106061376: tubulin alpha-3 chain-like isoform X1 [K07374]
  106061752: cytoplasmic dynein 1 light intermediate chain 2-like isoform X1 [K10416]
  106061794: dynein axonemal heavy chain [K10408]
  106062046: uncharacterized protein LOC106062046 [K07375]
  106062064: LOW QUALITY PROTEIN: kinesin-like protein KIF2A [K10393]
  106062690: uncharacterized protein LOC106062690 [K07374]
  106062771: tubulin alpha chain-like [K07374]
  106064332: myosin regulatory light chain 12B-like [K12757]
  106064579: dynein light chain Tctex-type 1/3 [K10420]
  106064649: myosin IX [K10360]
  106064863: kinesin family member 6/9 [K10397]
  106065072: dynein axonemal heavy chain [K10408]
  106065941: tubulin delta chain-like [K10390]
  106066604: myosin-2 essential light chain-like [K12751]
  106066642: dynein axonemal heavy chain [K10408]
  106066883: dynein axonemal intermediate chain 4 [K24723]
  106068078: dynein axonemal light intermediate chain 1 [K10410]
  106068280: tubulin beta-4B chain-like [K07375]
  106068300: dynein light chain roadblock-type [K10419]
  106068543: dynactin subunit 3-like isoform X1 [K10425]
  106068561: LOW QUALITY PROTEIN: flocculation protein FLO11-like [K10393]
  106068649: dynein light chain roadblock-type [K10419]
  106068683: myosin heavy chain, non-muscle-like isoform X1 [K10352]
  106068783: tubulin beta chain-like [K07375]
  106068923: dynein axonemal heavy chain [K10408]
  106068952: actin-2-like [K05692]
  106068953: actin, cytoplasmic-like [K05692]
  106068998: kinesin family member 6/9 [K10397]
  106069294: tubulin alpha-8 chain-like isoform X1 [K07374]
  106069694: tubulin alpha-1 chain [K07374]
  106069714: kinesin family member 15 [K10400]
  106069797: tubulin beta-4 chain [K07375]
  106069910: tubulin beta-4B chain-like [K07375]
  106070298: myosin XVIII [K10362]
  106070689: dynactin subunit 4-like [K10426]
  106071343: dynein axonemal heavy chain [K10408]
  106071445: carboxy-terminal kinesin 2-like isoform X1 [K10405; EC 5.6.1.4]
  106071748: kinesin family member 21 [K24185]
  106072281: tubulin alpha-1 chain-like [K07374]
  106072593: kinesin-associated protein 3 [K25388]
  106072646: dynein axonemal intermediate chain 1 [K10409]
  106072715: dynactin subunit 1-like [K04648]
  106073099: kinesin heavy chain-like isoform X1 [K10396; EC 5.6.1.3]
  106073740: tubulin epsilon chain-like [K10391]
  106074488: uncharacterized protein LOC106074488 isoform X1 [K16756]
  106074542: dynein axonemal intermediate chain 2 [K11143]
  106074661: dynein light chain roadblock-type [K10419]
  106074777: tubulin alpha-1A chain-like [K07374]
  106074887: F-actin-capping protein subunit beta-like isoform X1 [K10365]
  106074972: tubulin alpha-1A chain-like [K07374]
  106075083: kinesin family member 27 [K24186]
  106076014: actin, other eukaryote [K10355]
  106076225: kinesin family member 4 [K10395]
  106076485: dynein light chain roadblock-type [K10419]
  106076533: dynein light chain LC8-type [K10418]
  106078167: tropomyosin-2 isoform X1 [K10373]
  106078401: kinesin-like protein KIF11-B [K10398]
  106078495: tubulin alpha-1A chain-like [K07374]
  106078588: dynein axonemal heavy chain [K10408]
  106078592: dynein axonemal light chain 4 [K10412]
  106078650: dynactin subunit 2-like [K10424]
  106078739: troponin T, fast skeletal muscle [K12046]
  106079074: tubulin alpha-3 chain-like [K07374]
  106079348: tubulin beta-4B chain-like [K07375]
  106080003: tubulin beta-4B chain-like [K07375]
  106080330: dynein axonemal light chain 1 [K10411]
  106080335: tubulin beta-4B chain-like [K07375]
